Organism: Leptonema illini DSM 21528. Proteins placed by automatic annotation (unreviewed entries).

Sub-pathway: UDP-alpha-D-glucuronate from UDP-alpha-D-glucose
Step 1 of 1: UDP-glucose 6-dehydrogenase (EC 1.1.1.22). Genes: Lepil_1783 (H2CCZ6)
  UDP-alpha-D-glucose + 2 NAD(+) + H2O = UDP-alpha-D-glucuronate + 2 NADH + 3 H(+) [RHEA:23596]

Pathway: UDP-alpha-D-glucuronate biosynthesis (nucleotide-sugar biosynthesis) in Leptonema illini DSM 21528.
